Pathway: Exopolysaccharide biosynthesis - Pseudomonas koreensis
KEGG pathway pkr00543
Organism: Pseudomonas koreensis (Prokaryotes > Bacteria > other Gammaproteobacteria > Pseudomonas)
Derived from the reference map by orthology, which does not show that the pathway is active here.
Class: Metabolism > Glycan biosynthesis and metabolism

Extracellular polysaccharides or exopolysaccharides (EPS) are diverse macromolecules synthesized by microorganisms and secreted into the surrounding environment. Major parts of biofilms for bacterial communities are formed by exopolysaccharides, such as colonic acid, alginate, Psl polysaccharide, poly-N-acetyl-glucosamine and vibrio polysaccharide. Other examples of EPSs include amylovoran and stewartan in plant-pathogenic bacteria, as well as industrially used xanthan.

## Genes
  AYO71_07535: glycosyl transferase [K19290; EC 2.4.1.33]
  AYO71_07530: hemolysin D [K19291; EC 2.4.1.33]
  AYO71_07500: poly(beta-D-mannuronate) O-acetylase [K19294]
  AYO71_07495: alginate O-acetyltransferase [K19295]
  AYO71_07490: alginate O-acetyltransferase [K19296]
  AYO71_07510: alginate O-acetyltransferase [K19293]
  AYO71_03725: poly-beta-1,6 N-acetyl-D-glucosamine synthase [K11936; EC 2.4.1.-]
  AYO71_03730: poly-beta-1,6-N-acetyl-D-glucosamine biosynthesis protein PgaD [K11937]
  AYO71_04020: serine acetyltransferase [K00640; EC 2.3.1.30]
  AYO71_25000: serine acetyltransferase [K00640; EC 2.3.1.30]
